A KEGG organism pathway
Organism: Microvirga thermotolerans (Prokaryotes > Bacteria > Alphaproteobacteria > Microvirga)
Genes are placed on KEGG's reference pathway by orthology. The organism may not use every step.

## Reaction sequence 1
Step 1: D-Glucose 1-phosphate => dTDP-glucose. dTTP + D-Glucose 1-phosphate <=> Diphosphate + dTDP-glucose (R02328, EC 2.7.7.24). Catalysed by glucose-1-phosphate thymidylyltransferase: rfbA (GDR74_17510), GDR74_16180.
Step 2: dTDP-glucose => dTDP-4-oxo-6-deoxy-D-glucose. dTDP-glucose <=> dTDP-4-oxo-6-deoxy-D-glucose + H2O (R06513, EC 4.2.1.46). Catalysed by dTDP-glucose 4,6-dehydratase: rfbB (GDR74_04305).
Step 3: dTDP-4-oxo-6-deoxy-D-glucose <=> dTDP-4-dehydro-beta-L-rhamnose (R06514, EC 5.1.3.13). Catalysed by dTDP-4-dehydrorhamnose 3,5-epimerase: rfbC (GDR74_17520).
Step 4: dTDP-4-dehydro-beta-L-rhamnose => dTDP-L-rhamnose. dTDP-L-rhamnose + NADP+ <=> dTDP-4-dehydro-beta-L-rhamnose + NADPH + H+ (R02777, EC 1.1.1.133). Catalysed by dTDP-4-dehydrorhamnose reductase: GDR74_17395, rfbD (GDR74_17515).

## Further reactions
- D-Glucose 1-phosphate <=> D-Glucose 6-phosphate (R08639, EC 5.4.2.2). Catalysed by phosphoglucomutase: GDR74_11210.
- D-Glucose 6-phosphate <=> 1D-myo-Inositol 3-phosphate (R07324, EC 5.5.1.4). Catalysed by myo-inositol-1-phosphate synthase: GDR74_16165.
- 1D-myo-Inositol 3-phosphate => myo-Inositol. 1D-myo-Inositol 3-phosphate + H2O <=> myo-Inositol + Orthophosphate (R01187, EC 3.1.3.25). Catalysed by myo-inositol-1(or 4)-monophosphatase: GDR74_04040, GDR74_04765, GDR74_05600.
- myo-Inositol => 2,4,6/3,5-Pentahydroxycyclohexanone. myo-Inositol + NAD+ <=> 2,4,6/3,5-Pentahydroxycyclohexanone + NADH + H+ (R01183, EC 1.1.1.18). Catalysed by myo-inositol 2-dehydrogenase / D-chiro-inositol 1-dehydrogenase: iolG (GDR74_02765).
- D-Glucose => D-Glucose 6-phosphate. ATP + D-Glucose <=> ADP + D-Glucose 6-phosphate (R00299, EC 2.7.1.2). Catalysed by glucokinase: GDR74_15675, GDR74_16930.

This pathway is Streptomycin biosynthesis - Microvirga thermotolerans.
KEGG pathway mico00521
Class: Metabolism > Biosynthesis of other secondary metabolites

Streptomycin is an aminocyclitol-aminoglycoside antibiotic produced by Streptomyces griseus. Streptomycin consists of aminocyclitol (streptidine), 6-deoxyhexose (streptose), and N-methyl-L-glucosamine moieties, which are formed by independent biosynthetic pathways. All of the moieties are derived from D-glucose. The streptidine moiety is synthesized via myo-inositol, which is then oxidized at C-1 and transaminated to give scyllo-inosamine. After phosphorylation, the compound is transamidinated by arginine. The same procedure is repeated at the C-3 position. The streptose moiety is made from D-glucose via a dTDP-glucose pathway. The exact biosynthetic route for the N-methyl-L-glucosamine moiety is unknown, though the biosynthetic gene cluster have been proposed.

## Modules complete in this genome
- dTDP-L-Rha biosynthesis, Glc-1P => dTDP-L-Rha (M00793)
